Oxidative Phosphorylation in Nocardia nova SH22a
Subsystem of EMBL GEMs Nocardia nova SH22a, a genome-scale metabolic model of Nocardia nova SH22a. It holds 18 reactions and 41 genes.
The model file names no subsystems; reactions are grouped by the subsystem or pathway that their identifiers have in BiGG, VMH, KEGG or MetaCyc, so a group may be only a fragment of its pathway.

1. Calcium transport via ABC system (CA2abc), EC 3.6.3.8
   ATP [cytosol] + H2O [cytosol] + Calcium [extracellular space] → ADP [cytosol] + Calcium [cytosol] + H+ [cytosol] + Phosphate [cytosol]

2. Cytochrome oxidase bd (ubiquinol-8: 2 protons) (CYTBD)
   2 H+ [cytosol] + 0.5 O2 [cytosol] + Ubiquinol-8 [cytosol] → H2O [cytosol] + Ubiquinone-8 [cytosol] + 2 H+ [extracellular space]
   Genes: WP_025346952.1 and WP_025346953.1 and WP_025346954.1 and WP_081769619.1

3. Formate dehydrogenase (quinone-8: 2 protons) (FDH2), EC 1.2.2.1
   Formate [cytosol] + 3 H+ [cytosol] + Ubiquinone-8 [cytosol] → CO2 [cytosol] + Ubiquinol-8 [cytosol] + 2 H+ [extracellular space]
   Genes: WP_025346525.1

4. L-Lactate dehydrogenase (ubiquinone) (L_LACD2), EC 1.1.2.3
   L-Lactate + Ubiquinone-8 → Pyruvate + Ubiquinol-8  (cytosol)
   Genes: WP_025348435.1 or (WP_025348300.1 and WP_025348301.1 and WP_025348302.1)

5. Pyruvate oxidase (POX)
   H2O + Pyruvate + Ubiquinone-8 → Acetate + CO2 + Ubiquinol-8  (cytosol)
   Genes: WP_025348796.1

6. NADH dehydrogenase (ubiquinone-8 ) (NADH5)
   H+ + NADH + Ubiquinone-8 → NAD+ + Ubiquinol-8  (cytosol)
   Genes: WP_025348271.1 or WP_025349490.1 or WP_025350908.1 or WP_038550526.1

7. NADH dehydrogenase (demethylmenaquinone-8 & 0 protons) (NADH9)
   2-Demethylmenaquinone 8 + H+ + NADH → 2-Demethylmenaquinol 8 + NAD+  (cytosol)
   Genes: WP_025348271.1 or WP_025350908.1 or WP_038550526.1

8. NADPH Quinone Reductase (Ubiquinone-8) (NADPHQR2)
   H+ + NADPH + Ubiquinone-8 → NADP+ + Ubiquinol-8  (cytosol)
   Genes: WP_025350637.1 or WP_025351932.1

9. NAD transhydrogenase (NADTRHD), EC 1.6.1.3
   NAD+ + NADPH → NADH + NADP+  (cytosol)
   Genes: WP_025350784.1 or (WP_025347504.1 and WP_025351000.1 and WP_038554326.1)

10. Nitrate reductase (Ubiquinol-8) (NO3R1)
   2 H+ [cytosol] + Nitrate [cytosol] + Ubiquinol-8 [cytosol] → H2O [cytosol] + Nitrite [cytosol] + Ubiquinone-8 [cytosol] + 2 H+ [extracellular space]
   Genes: WP_025347767.1 and WP_025350216.1 and WP_025350218.1 and WP_025350219.1

11. Nitrite Reductase (NADH) (NTRIR2x), EC 1.7.1.4
   5 H+ + 3 NADH + Nitrite → 2 H2O + 3 NAD+ + Ammonium  (cytosol)
   Genes: WP_025347737.1 and WP_025347738.1 and WP_025351966.1

12. QRr
   H+ + NADPH + Ubiquinone → NADP+ + Ubiquinol  (cytosol)
   Genes: WP_025351198.1

13. Thioredoxin reductase (NADPH) (TRDR), EC 1.8.1.9
   H+ + NADPH + Oxidized thioredoxin → NADP+ + Reduced thioredoxin  (cytosol)
   Genes: WP_025348752.1 or WP_025350253.1 or WP_025353187.1 or WP_025353561.1 or WP_025353657.1 or WP_038550383.1

14. CYO1a
   2 H+ [cytosol] + 2 Ferricytochrome c [cytosol] + Ubiquinol [cytosol] → 2 H+ [extracellular space] + 2 Ferrocytochrome c C42H53FeN8O6S2 [cytosol] + Ubiquinone [cytosol]
   Genes: WP_025348601.1 and WP_025348603.1 and WP_081769675.1

15. CYO1b
   0.5 O2 + 2 Ferrocytochrome c C42H53FeN8O6S2 → H2O + 2 Ferricytochrome c  (cytosol)
   Genes: WP_025348256.1 and WP_025348600.1 and WP_025350641.1 and WP_051494674.1

16. L-Lactate dehydrogenase (menaquinone) (L_LACD3), EC 1.1.2.3
   L-Lactate + Menaquinone 8 → Menaquinol 8 + Pyruvate  (cytosol)
   Genes: WP_025348435.1 or (WP_025348300.1 and WP_025348301.1 and WP_025348302.1)

17. Nitrate reductase (Menaquinol-8) (NO3R2)
   2 H+ [cytosol] + Menaquinol 8 [cytosol] + Nitrate [cytosol] → H2O [cytosol] + Menaquinone 8 [cytosol] + Nitrite [cytosol] + 2 H+ [extracellular space]
   Genes: WP_025347767.1 and WP_025350216.1 and WP_025350218.1 and WP_025350219.1

18. NADH dehydrogenase (menaquinone-8 & 0 protons) (NADH10)
   H+ + Menaquinone 8 + NADH → Menaquinol 8 + NAD+  (cytosol)
   Genes: WP_025348271.1 or WP_025350908.1 or WP_038550526.1